Protein lipoylation via endogenous pathway in Oreochromis niloticus

Class: Protein modification. Proteins placed by automatic annotation (unreviewed entries).

Sub-pathway: protein N(6)-(lipoyl)lysine from octanoyl-[acyl-carrier-protein]
Step 1 of 2: lipoyl(octanoyl) transferase (EC 2.3.1.181). Genes: lipt2 (I3KKT0)
  octanoyl-[ACP] + L-lysyl-[protein] = N(6)-octanoyl-L-lysyl-[protein] + holo-[ACP] + H(+) [RHEA:17665]
Step 2 of 2: lipoyl synthase (EC 2.8.1.8). Genes: LIAS (I3JR16)
  [[Fe-S] cluster scaffold protein carrying a second [4Fe-4S](2+) cluster] + N(6)-octanoyl-L-lysyl-[protein] + 2 oxidized [2Fe-2S]-[ferredoxin] + 2 S-adenosyl-L-methionine + 4 H(+) = [[Fe-S] cluster scaffold protein] + N(6)-[(R)-dihydrolipoyl]-L-lysyl-[protein] + 4 Fe(3+) + 2 hydrogen sulfide + 2 5'-deoxyadenosine + 2 L-methionine + 2 reduced [2Fe-2S]-[ferredoxin] [RHEA:16585]
